Pathway: Glyoxylate and dicarboxylate metabolism - Commensalibacter melissae ESL0284
KEGG pathway comm00630
Organism: Commensalibacter melissae ESL0284 (Prokaryotes > Bacteria > Alphaproteobacteria > Commensalibacter)
Projected from a reference pathway through KEGG orthologs, so not all of it need apply to this organism.
Class: Metabolism > Carbohydrate metabolism

Reactions
* 2-Phosphoglycolate => Glycolate. 2-Phosphoglycolate + H2O <=> Glycolate + Orthophosphate (R01334, EC 3.1.3.18). Catalysed by phosphoglycolate phosphatase: GN303_04230.
* Hydrogen peroxide => Oxygen. 2 Hydrogen peroxide <=> Oxygen + 2 H2O (R00009, EC 1.11.1.6). Catalysed by catalase: GN303_07220.
* Glycine => L-Serine. 5,10-Methylenetetrahydrofolate + Glycine + H2O <=> Tetrahydrofolate + L-Serine (R00945, EC 2.1.2.1). Catalysed by glycine hydroxymethyltransferase: GN303_04200.
* Glycine => Ammonia. Glycine + Tetrahydrofolate + NAD+ <=> 5,10-Methylenetetrahydrofolate + Ammonia + CO2 + NADH + H+ (R01221, EC 1.4.1.27). Catalysed by dihydrolipoyl dehydrogenase: GN303_08090.
* Acetyl-CoA + Oxaloacetate <=> Citrate. Citrate + CoA <=> Acetyl-CoA + H2O + Oxaloacetate (R00351, EC 2.3.3.1). Catalysed by citrate synthase: gltA (GN303_06955).
* Citrate <=> cis-Aconitate. Citrate <=> cis-Aconitate + H2O (R01325, EC 4.2.1.3). Catalysed by aconitate hydratase: acnA (GN303_08280).
* cis-Aconitate <=> Isocitrate. Isocitrate <=> cis-Aconitate + H2O (R01900, EC 4.2.1.3). Catalysed by aconitate hydratase: acnA.
* L-Glutamate => L-Glutamine. ATP + L-Glutamate + Ammonia <=> ADP + Orthophosphate + L-Glutamine (R00253, EC 6.3.1.2). Catalysed by glutamine synthetase: glnA (GN303_03400).
* N-Formylderivatives => Formate. 10-Formyltetrahydrofolate + H2O <=> Formate + Tetrahydrofolate (R00944, EC 3.5.1.10). Catalysed by formyltetrahydrofolate deformylase: purU (GN303_03900).
